1891186.3 (emmamglass/ProbioticsAndWomensHealth): Exchange and demand reactions
Organism: Vibrio aphrogenes
48 reactions.

Boundary reactions, extracellular, both ways: Fe2+; L-Tryptophan; L-Methionine; BIOT; Nitrite; Oxaloacetate; Citrate; Phosphate; Pyridoxol; Na+; L-Tyrosine; Mn2+; L-Leucine; L-Valine; Riboflavin; Mg; L-Phenylalanine; Ca2+; Sulfate; Folate; PAN; Nitrate; Deoxycytidine; Thiamin; Citrulline; L-Proline; Trithionate; K+; Cl-; Co2+; H+; H2O; Ubiquinol-8; L-Alanine; L-Arginine; L-Asparagine; L-Aspartate; L-Cysteine; L-Glutamine; L-Glutamate; Glycine; L-Histidine; L-Isoleucine; L-Lysine; L-Serine; L-Threonine; D-Glucose.

Boundary reactions, cytosol, leaves the system: Biomass.